Alanine and Aspartate Metabolism in Xenorhabdus koppenhoeferi DSM 18168
Subsystem of EMBL GEMs Xenorhabdus koppenhoeferi DSM 18168, a genome-scale metabolic model of Xenorhabdus koppenhoeferi DSM 18168. It holds 9 reactions and 12 genes.
The model file names no subsystems; reactions are grouped by the subsystem or pathway that their identifiers have in BiGG, VMH, KEGG or MetaCyc, so a group may be only a fragment of its pathway.

- L-Alanine <=> D-Alanine in the cytosol. Alanine racemase (EC 5.1.1.1), encoded by WP_092548524.1 or WP_092549200.1 or WP_092551674.1.
- D-Alanine + FAD + H2O => FADH2 + Ammonium + Pyruvate in the cytosol. D-Amino acid dehydrogenase (EC 1.4.99.1), encoded by WP_092551677.1.
- 2-Oxoglutarate + L-Alanine <=> L-Glutamate + Pyruvate in the cytosol. L-alanine transaminase (EC 2.6.1.2), encoded by WP_092548896.1.
- 2-Oxoglutarate + L-Aspartate <=> L-Glutamate + Oxaloacetate in the cytosol. Aspartate transaminase (EC 2.6.1.1), encoded by WP_092547242.1 or WP_092547519.1 or WP_092547878.1.
- L-Alanine + Oxaloacetate <=> L-Aspartate + Pyruvate in the cytosol. E L-alanine-alpha-keto acid aminotransferase (EC 2.6.1.12), encoded by WP_092547242.1.
- L-Aspartate + ATP + Ammonium => AMP + L-Asparagine + H+ + Diphosphate in the cytosol. Asparagine synthetase (EC 6.3.1.1), encoded by WP_092553393.1.
- L-Asparagine + H2O => L-Aspartate + Ammonium in the cytosol. L-asparaginase (EC 3.5.1.38), encoded by WP_092551662.1 or WP_092552159.1.
- L-Aspartate => Fumarate + Ammonium in the cytosol. L-aspartase (EC 4.3.1.1), encoded by WP_092547531.1.
- L-Asparagine + H2O => L-Aspartate + Ammonium in the periplasm. L-asparaginase (EC 3.5.1.38), encoded by WP_092551662.1 or WP_092552159.1.